Glycogen metabolism in Microcaecilia unicolor

Class: Glycan biosynthesis. Proteins placed by automatic annotation (unreviewed entries).

Other members. Genes: PHKB (A0A6P7XXV3), PHKA2 (A0A6P7XZ23), LOC115474639 (A0A6P7YSB4)
